Protein modification > phosphorylation > TKL protein kinase superfamily > protein kinase (LRR-XIV)
Olea europaea, MapMan bin assignment (PLAZA 5.0)

Identifier: 18.4.1.14
Parent bin: Protein modification > phosphorylation > TKL protein kinase superfamily

Genes assigned to this bin (4):
- Oeu015997.2
- Oeu020753.1
- Oeu041641.1
- Oeu049941.3
